L-leucine biosynthesis in Alicyclobacillus hesperidum

Class: Amino-acid biosynthesis. Proteins placed by automatic annotation (unreviewed entries).

Sub-pathway: L-leucine from 3-methyl-2-oxobutanoate
Step 1 of 4: 2-isopropylmalate synthase (EC 2.3.3.13). Genes: leuA (SAMN04489725_11328, A0A1H2W1H5)
  3-methyl-2-oxobutanoate + acetyl-CoA + H2O = (2S)-2-isopropylmalate + CoA + H(+) [RHEA:21524]
Step 2 of 4: 3-isopropylmalate dehydratase (EC 4.2.1.33). Genes: leuC (SAMN04489725_101175, A0A1H2QAI7), leuD (SAMN04489725_101174, A0A1H2QBP7)
  (2R,3S)-3-isopropylmalate = (2S)-2-isopropylmalate [RHEA:32287]
Step 3 of 4: 3-isopropylmalate dehydrogenase (EC 1.1.1.85). Genes: leuB (SAMN04489725_101176, A0A1H2QC64)
  (2R,3S)-3-isopropylmalate + NAD(+) = 4-methyl-2-oxopentanoate + CO2 + NADH [RHEA:32271]
Step 4 of 4: branched-chain-amino-acid transaminase (EC 2.6.1.42). Genes: ilvE (SAMN04489725_101181, A0A1H2QAV1)
  L-valine + 2-oxoglutarate = 3-methyl-2-oxobutanoate + L-glutamate [RHEA:24813]
  L-isoleucine + 2-oxoglutarate = (S)-3-methyl-2-oxopentanoate + L-glutamate [RHEA:24801]
  L-leucine + 2-oxoglutarate = 4-methyl-2-oxopentanoate + L-glutamate [RHEA:18321]
